One subsystem of AGORA2 Shigella sonnei 3226 85, a genome-scale metabolic model of Shigella sonnei 3226 85, version 2.01: 8 reactions and 15 genes.

1. (5-Glutamyl)-peptide:amino-acid 5-glutamyltransferase, EC 2.3.2.2
   L-3-Cyanoalanine + L-glutamate + H+ <=> gamma-Glutamyl-beta-cyanoalanine + H2O  (cytosol)
   Genes: Shigella_sonnei_3226_85__.RAST.CDS.4730

2. (5-Glutamyl)-peptide:amino-acid 5-glutamyltransferase, EC 2.3.2.2
   L-3-Cyanoalanine + L-glutamate + 2 H+ => gamma-Glutamyl-3-aminopropiononitrile + CO2 + H2O  (cytosol)
   Genes: Shigella_sonnei_3226_85__.RAST.CDS.4730

3. Alanyl Aminopeptidase (Cys-Gly), EC 3.4.11.1, 3.4.11.2, 3.4.11.23, 3.4.13.-, 3.4.13.18
   L-cysteinylglycine + H2O => L-cysteine + Glycine  (cytosol)
   Genes: Shigella_sonnei_3226_85__.RAST.CDS.549 or Shigella_sonnei_3226_85__.RAST.CDS.170 or (Shigella_sonnei_3226_85__.RAST.CDS.3408 or Shigella_sonnei_3226_85__.RAST.CDS.3407) or Shigella_sonnei_3226_85__.RAST.CDS.1500 or (Shigella_sonnei_3226_85__.RAST.CDS.708 or Shigella_sonnei_3226_85__.RAST.CDS.709) or Shigella_sonnei_3226_85__.RAST.CDS.1359 or (Shigella_sonnei_3226_85__.RAST.CDS.3538 or Shigella_sonnei_3226_85__.RAST.CDS.3537) or Shigella_sonnei_3226_85__.RAST.CDS.1359

4. Gamma-Glutamylcysteine Synthetase, EC 6.3.2.2
   ATP + L-cysteine + L-glutamate => ADP + gamma-L-Glutamyl-L-cysteine + H+ + phosphate  (cytosol)
   Genes: Shigella_sonnei_3226_85__.RAST.CDS.3786

5. Glutathione Synthetase, EC 6.3.2.3
   ATP + gamma-L-Glutamyl-L-cysteine + Glycine => ADP + Reduced glutathione + H+ + phosphate  (cytosol)
   Genes: Shigella_sonnei_3226_85__.RAST.CDS.4072

6. Glutathione Peroxidase, EC 1.11.1.9
   2 Reduced glutathione + Hydrogen peroxide => Oxidized glutathione + 2 H2O  (cytosol)
   Genes: Shigella_sonnei_3226_85__.RAST.CDS.2123

7. glutathione disulfide reductase, EC 1.8.1.7
   2 Reduced glutathione + NADP+ <=> Oxidized glutathione + H+ + NADPH  (cytosol)
   Genes: Shigella_sonnei_3226_85__.RAST.CDS.4785

8. Gamma-glutamyltransferase, EC 2.3.2.2
   L-cysteinylglycine + L-glutamate => Reduced glutathione + H2O  (cytosol)
   Genes: Shigella_sonnei_3226_85__.RAST.CDS.4730

Genes: Shigella_sonnei_3226_85__.RAST.CDS.4730, Shigella_sonnei_3226_85__.RAST.CDS.549, Shigella_sonnei_3226_85__.RAST.CDS.170, Shigella_sonnei_3226_85__.RAST.CDS.3408, Shigella_sonnei_3226_85__.RAST.CDS.3407, Shigella_sonnei_3226_85__.RAST.CDS.1500, Shigella_sonnei_3226_85__.RAST.CDS.708, Shigella_sonnei_3226_85__.RAST.CDS.709, Shigella_sonnei_3226_85__.RAST.CDS.1359, Shigella_sonnei_3226_85__.RAST.CDS.3538, Shigella_sonnei_3226_85__.RAST.CDS.3537, Shigella_sonnei_3226_85__.RAST.CDS.3786, Shigella_sonnei_3226_85__.RAST.CDS.2123, Shigella_sonnei_3226_85__.RAST.CDS.4785, Shigella_sonnei_3226_85__.RAST.CDS.4072

Subsystem: Glutathione metabolism